Organism: Aquisalimonas asiatica. Proteins placed by automatic annotation (unreviewed entries).

Member: S-methyl-5'-thioinosine phosphorylase (EC 2.4.2.44). Genes: SAMN04488052_101390 (A0A1H8Q7E5)
  S-methyl-5'-thioinosine + phosphate = 5-(methylsulfanyl)-alpha-D-ribose 1-phosphate + hypoxanthine [RHEA:30643]

Pathway: purine nucleoside salvage (purine metabolism) in Aquisalimonas asiatica.
